LPS lipid A biosynthesis in Bacillus fungorum

Class: Bacterial outer membrane biogenesis. Proteins placed by automatic annotation (unreviewed entries).

Member: UDP-N-acetylglucosamine diphosphorylase (EC 2.7.7.23); glucosamine-1-phosphate N-acetyltransferase (EC 2.3.1.157). Genes: glmU (CO726_26555, A0A2G6Q6K7)
  N-acetyl-alpha-D-glucosamine 1-phosphate + UTP + H(+) = UDP-N-acetyl-alpha-D-glucosamine + diphosphate [RHEA:13509]
  alpha-D-glucosamine 1-phosphate + acetyl-CoA = N-acetyl-alpha-D-glucosamine 1-phosphate + CoA + H(+) [RHEA:13725]
